L-phenylalanine biosynthesis in Piloderma croceum F 1598

Class: Amino-acid biosynthesis. Proteins placed by automatic annotation (unreviewed entries).

Other members. Genes: PILCRDRAFT_96440 (A0A0C3C6N5)
